Organism: Camarhynchus parvulus. Proteins placed by automatic annotation (unreviewed entries).

Member: protein-synthesizing GTPase (EC 3.6.5.3). Genes: GFM1 (A0A8C3MYT3)
  GTP + H2O = GDP + phosphate + H(+) [RHEA:19669]

Pathway: polypeptide chain elongation (protein biosynthesis) in Camarhynchus parvulus.
